RNA biosynthesis > transcriptional regulation > bZIP  transcription factor superfamily > transcription factor (bZIP)
Oryza sativa Kitaake, MapMan bin assignment (PLAZA 5.0)

Identifier: 15.5.4.1
Parent bin: RNA biosynthesis > transcriptional regulation > bZIP  transcription factor superfamily

Genes assigned to this bin (71):
OsKitaake07g249500 OsKitaake07g019600 OsKitaake05g174700 OsKitaake09g125500 OsKitaake02g318400 OsKitaake12g028100 OsKitaake07g278300 OsKitaake02g023400 OsKitaake12g176600 OsKitaake06g283600 OsKitaake05g160700 OsKitaake11g041100 OsKitaake02g345500 OsKitaake06g223900 OsKitaake05g268200 OsKitaake09g136000 OsKitaake05g022100 OsKitaake03g287400 OsKitaake12g202000 OsKitaake02g198400 OsKitaake03g354500 OsKitaake06g287100 OsKitaake06g242000 OsKitaake06g286000 OsKitaake12g042800
OsKitaake08g241100 OsKitaake04g182700 OsKitaake09g165100 OsKitaake01g374200 OsKitaake01g078800 OsKitaake01g267900 OsKitaake03g385000 OsKitaake09g044100 OsKitaake07g053500 OsKitaake01g407100 OsKitaake11g036800 OsKitaake12g046200 OsKitaake05g214900 OsKitaake03g023100 OsKitaake06g076800 OsKitaake02g059100 OsKitaake12g078000 OsKitaake04g031200 OsKitaake02g080800 OsKitaake01g366800 OsKitaake01g199800 OsKitaake03g104800 OsKitaake11g024500 OsKitaake02g106700 OsKitaake03g160500
OsKitaake11g075100 OsKitaake02g117700 OsKitaake06g218400 OsKitaake02g071500 OsKitaake07g274500 OsKitaake03g374700 OsKitaake12g063600 OsKitaake09g181600 OsKitaake01g330000 OsKitaake08g183800 OsKitaake08g236400 OsKitaake07g071100 OsKitaake05g198000 OsKitaake03g151000 OsKitaake10g170500 OsKitaake06g287600 OsKitaake08g193000 OsKitaake02g026900 OsKitaake01g412400 OsKitaake08g128100 OsKitaake03g169800
